Oxidative phosphorylation in Photobacterium phosphoreum
Subsystem of Photobacterium_phosphoreum_A12_bc58_testmultiplegenomes (TheMEMOLab/SalmonMicrobialGenomeAtlas_SMGA), a genome-scale metabolic model of Photobacterium phosphoreum. It holds 3 reactions and 4 genes.

1. Cytochrome c peroxidase, EC 1.11.1.5
   2 Ferrocytochrome C + Hydrogen peroxide + 2 H+ → 2 Ferricytochrome c + 2 H2O  (cytosol)
   Genes: Photobacterium_phosphoreum_A12_bc58__testmultiplegenomes.RAST.CDS.4683

2. Inorganic Diphosphatase, EC 3.6.1.1
   H2O + Diphosphate → H+ + 2 phosphate  (cytosol)
   Genes: Photobacterium_phosphoreum_A12_bc58__testmultiplegenomes.RAST.CDS.954 or Photobacterium_phosphoreum_A12_bc58__testmultiplegenomes.RAST.CDS.2548

3. Inorganic Triphosphatase, EC 3.6.1.25
   H2O + triphosphate(5-) → H+ + phosphate + Diphosphate  (cytosol)
   Genes: Photobacterium_phosphoreum_A12_bc58__testmultiplegenomes.RAST.CDS.1021